MapMan bin: Solute transport > primary active transport > V-type ATPase complex > membrane V0 subcomplex
Species: Asparagus officinalis
Database: MapMan bin assignment (PLAZA 5.0)
Identifier: 24.1.1.1
Parent bin: Solute transport > primary active transport > V-type ATPase complex
Child terms with annotated genes: Solute transport > primary active transport > V-type ATPase complex > membrane V0 subcomplex > subunit a (3); Solute transport > primary active transport > V-type ATPase complex > membrane V0 subcomplex > subunit c (5); Solute transport > primary active transport > V-type ATPase complex > membrane V0 subcomplex > subunit d (1); Solute transport > primary active transport > V-type ATPase complex > membrane V0 subcomplex > subunit e (1)

Solute transport > primary active transport > V-type ATPase complex > membrane V0 subcomplex > subunit a (3):
- evm.TU.AsparagusV1_02.233.V1.1
- evm.TU.AsparagusV1_04.2240.V1.1
- evm.TU.AsparagusV1_10.206.V1.1

Solute transport > primary active transport > V-type ATPase complex > membrane V0 subcomplex > subunit c (5):
evm.TU.AsparagusV1_01.2092.V1.1, evm.TU.AsparagusV1_04.365.V1.1, evm.TU.AsparagusV1_09.955.V1.1, evm.TU.AsparagusV1_10.1820.V1.1, evm.TU.AsparagusV1_10.618.V1.1

Solute transport > primary active transport > V-type ATPase complex > membrane V0 subcomplex > subunit d (1):
evm.TU.AsparagusV1_06.827.V1.1

Solute transport > primary active transport > V-type ATPase complex > membrane V0 subcomplex > subunit e (1):
evm.TU.AsparagusV1_05.3042.V1.1
